Organism: Azospirillum ramasamyi. Proteins placed by automatic annotation (unreviewed entries).

Sub-pathway: L-leucine from 3-methyl-2-oxobutanoate
Step 1 of 4: 2-isopropylmalate synthase (EC 2.3.3.13). Genes: leuA (DM194_08395, A0A2U9S3U2)
  3-methyl-2-oxobutanoate + acetyl-CoA + H2O = (2S)-2-isopropylmalate + CoA + H(+) [RHEA:21524]
Step 2 of 4: 3-isopropylmalate dehydratase (EC 4.2.1.33). Genes: leuD (DM194_02640, A0A2U9S1U1), leuC (DM194_09225, A0A2U9S7C6), leuC (DM194_15685, A0A2U9S8I3), leuD (DM194_15680, A0A2U9S9R4)
  (2R,3S)-3-isopropylmalate = (2S)-2-isopropylmalate [RHEA:32287]
Step 3 of 4: 3-isopropylmalate dehydrogenase (EC 1.1.1.85). Genes: leuB (DM194_02645, A0A2U9S354)
  (2R,3S)-3-isopropylmalate + NAD(+) = 4-methyl-2-oxopentanoate + CO2 + NADH [RHEA:32271]

Pathway: L-leucine biosynthesis (amino-acid biosynthesis) in Azospirillum ramasamyi.
